Protein biosynthesis > ribosome biogenesis > small ribosomal subunit (SSU) > SSU proteome > component uS2
Manihot esculenta, MapMan bin assignment (MapMan store resource 540)

Identifier: 17.1.3.1.2
Parent bin: Protein biosynthesis > ribosome biogenesis > small ribosomal subunit (SSU) > SSU proteome

Genes assigned to this bin (7):
LOC110600851, LOC110613508, LOC110626447, LOC122721193, manes.05g032900, manes.11g014600, manes.11g014700
